Organism: Campylobacter portucalensis. Proteins placed by automatic annotation (unreviewed entries).

Other members. Genes: F1B92_05625 (A0A6L5WHE7)

Pathway: L-methionine biosynthesis via salvage pathway (amino-acid biosynthesis) in Campylobacter portucalensis.
